A KEGG organism pathway
Organism: Thermosediminibacter oceani (Prokaryotes > Bacteria > Clostridia > Thermosediminibacter)
Genes are placed on KEGG's reference pathway by orthology. The organism may not use every step.

Reaction sequence 1 (genes listed for only part of it)
Step 1: Propanoyl-CoA => (S)-Methylmalonyl-CoA. Reaction R01859. No gene is listed for this step.
Step 2: (S)-Methylmalonyl-CoA => (R)-Methylmalonyl-CoA. (R)-Methylmalonyl-CoA <=> (S)-Methylmalonyl-CoA (R02765, EC 5.1.99.1). Catalysed by methylmalonyl-CoA/ethylmalonyl-CoA epimerase: Toce_1197, Toce_1832.
Step 3: (R)-Methylmalonyl-CoA <=> Succinyl-CoA (R00833, EC 5.4.99.2). Catalysed by methylmalonyl-CoA mutase, N-terminal domain: Toce_1200, Toce_1834; methylmalonyl-CoA mutase, C-terminal domain: Toce_1199, Toce_1833.

Further reactions
- (2S)-Ethylmalonyl-CoA <=> (2R)-Ethylmalonyl-CoA (R09979, EC 5.1.99.1). Catalysed by methylmalonyl-CoA/ethylmalonyl-CoA epimerase: Toce_1197, Toce_1832.
- Glycine => L-Serine. 5,10-Methylenetetrahydrofolate + Glycine + H2O <=> Tetrahydrofolate + L-Serine (R00945, EC 2.1.2.1). Catalysed by glycine hydroxymethyltransferase: Toce_2065.
- Glycine => Ammonia. Glycine + Tetrahydrofolate + NAD+ <=> 5,10-Methylenetetrahydrofolate + Ammonia + CO2 + NADH + H+ (R01221, EC 1.4.1.27). Catalysed by dihydrolipoyl dehydrogenase: Toce_0808, Toce_1429, Toce_2027; glycine cleavage system H protein: Toce_0814.
- Formate <=> CO2. Formate + NAD+ <=> H+ + CO2 + NADH (R00519, EC 1.17.1.9). Catalysed by formate dehydrogenase major subunit: Toce_0243.
- L-Glutamate => L-Glutamine. ATP + L-Glutamate + Ammonia <=> ADP + Orthophosphate + L-Glutamine (R00253, EC 6.3.1.2). Catalysed by glutamine synthetase: Toce_2208.
- D-Glycerate => 2-Phospho-D-glycerate. D-Glycerate + ATP <=> 2-Phospho-D-glycerate + ADP (R08572, EC 2.7.1.165). Catalysed by glycerate 2-kinase: Toce_0646.
- 4-Hydroxy-2-oxoglutarate <=> Pyruvate + Glyoxylate (R00470, EC 4.1.3.42). Catalysed by 2-dehydro-3-deoxyphosphogluconate aldolase / (4S)-4-hydroxy-2-oxoglutarate aldolase: Toce_1897.

Compounds on the reference map, across all species
Oxygen; CO2; Ammonia; Pyruvate; Acetyl-CoA; L-Glutamate; 2-Oxoglutarate; Hydrogen peroxide; Acetate; Oxaloacetate; Glycine; Succinate; Glyoxylate; L-Aspartate; Formate; L-Glutamine; L-Serine; Succinyl-CoA; Propanoyl-CoA; Glycerone phosphate; Butanoyl-CoA; (S)-Malate; Citrate; Glycolate; Hydroxypyruvate; 3-Phospho-D-glycerate; Oxalate; D-Glycerate; Glycolaldehyde; Isocitrate; Oxalyl-CoA; Acetoacetyl-CoA; cis-Aconitate; meso-Tartaric acid; 2-Phospho-D-glycerate; (S)-Methylmalonyl-CoA; Formyl-CoA; Crotonoyl-CoA; Pentanoyl-CoA; (R,R)-Tartaric acid; Dihydroxyfumarate; 2-Phosphoglycolate; 4-Hydroxy-2-oxoglutarate; 2-Hydroxy-3-oxopropanoate; D-Ribulose 1,5-bisphosphate; (R)-Methylmalonyl-CoA; Ethylene glycol; Mesaconate; 3-Ethylmalate; 3-Oxalomalate; 3-Propylmalate; Formyl phosphate; 2-Hydroxy-3-oxoadipate; 2-Hydroxy-3-oxosuccinate; trans-2,3-Epoxysuccinate; (R)-3-Hydroxybutanoyl-CoA; L-threo-3-Methylaspartate; L-Malyl-CoA; Iminoaspartate; L-erythro-3-Methylmalyl-CoA; 2-Methylfumaryl-CoA; N-Formylderivatives; (2S)-Ethylmalonyl-CoA; (2S)-Methylsuccinyl-CoA; D-erythro-3-Hydroxyaspartate; (2R)-Ethylmalonyl-CoA; D-Ribulose 1-phosphate

This pathway is Glyoxylate and dicarboxylate metabolism - Thermosediminibacter oceani.
KEGG pathway toc00630
Class: Metabolism > Carbohydrate metabolism

Related pathways
- Glycolysis / Gluconeogenesis; Citrate cycle (TCA cycle); Pentose phosphate pathway; Purine metabolism; Alanine, aspartate and glutamate metabolism; Glycine, serine and threonine metabolism; Cysteine and methionine metabolism; Pyruvate metabolism; Carbon fixation by Calvin cycle; Nitrogen metabolism
